Pathway: Ovarian steroidogenesis - Sorex araneus (European shrew)
KEGG pathway sara04913
Organism: Sorex araneus (European shrew) (Eukaryotes > Animals > Mammals > Eulipotyphla)
Genes are placed on KEGG's reference pathway by orthology. The organism may not use every step.
Class: Organismal Systems > Endocrine system

## Interactions and regulation (reference wiring, genes placed by orthology)
CGA/101538675 [LHB] activates LHCGR.
LHCGR activates 101539470 [GNAS].
101539470 [GNAS] activates ADCY1 group (ADCY1, ADCY2, ADCY3, ADCY4, ADCY5, ADCY6, ADCY7, ADCY8, ADCY9) and PLA2G4A group (PLA2G4A, PLA2G4B, PLA2G4D, PLA2G4F, PLA2G4E).
ADCY1 group activates 3',5'-Cyclic AMP.
3',5'-Cyclic AMP activates PRKACB group (PRKACB, PRKACA, 101546696 [PKA], 101554719 [PKA]), PLA2G4A group and 101546815 [ACOT1_2_4].
PRKACB group indirectly induces expression of STAR, 101555669 [CYP17A] and 101555226 [HSD3B]/101555490 [HSD3B].
INS/101551461 [INS] activates INSR.
IGF1 activates IGF1R.
CGA/FSHB activates FSHR.
FSHR activates 101539470 [GNAS].
PRKACB group indirectly induces expression of 101552379 [CYP19A], HSD17B2 group (HSD17B2, 101543981 [AKR1C3], 101545704 [AKR1C3], 101551007 [AKR1C3], 101551999 [AKR1C3], 101555320 [AKR1C3], 101555749 [AKR1C3]) and HSD17B1/HSD17B7.

## Genes
HSD17B1 (101558968): LOW QUALITY PROTEIN: estradiol 17-beta-dehydrogenase 1 [K00044; EC 1.1.1.62]
101555226: 3 beta-hydroxysteroid dehydrogenase/Delta 5-->4-isomerase-like [K00070; EC 1.1.1.145, 5.3.3.1]
101555490: 3 beta-hydroxysteroid dehydrogenase/Delta 5-->4-isomerase-like [K00070; EC 1.1.1.145, 5.3.3.1]
ALOX5 (101551293): arachidonate 5-lipoxygenase [K00461; EC 1.13.11.34]
101550083: cholesterol side-chain cleavage enzyme, mitochondrial [K00498; EC 1.14.15.6]
101555669: steroid 17-alpha-hydroxylase/17,20 lyase [K00512; EC 1.14.14.19, 1.14.14.32]
101546815: acyl-coenzyme A thioesterase 1/2/4 [K01068; EC 3.1.2.2]
101543981: prostaglandin-E(2) 9-reductase-like [K04119; EC 1.1.1.51, 1.1.1.188, 1.1.1.213, 1.1.1.357]
101545704: aldo-keto reductase family 1 member C23-like protein [K04119; EC 1.1.1.51, 1.1.1.188, 1.1.1.213, 1.1.1.357]
101551007: prostaglandin-E(2) 9-reductase-like [K04119; EC 1.1.1.51, 1.1.1.188, 1.1.1.213, 1.1.1.357]
101551999: prostaglandin-E(2) 9-reductase-like [K04119; EC 1.1.1.51, 1.1.1.188, 1.1.1.213, 1.1.1.357]
101555320: prostaglandin-E(2) 9-reductase-like isoform X1 [K04119; EC 1.1.1.51, 1.1.1.188, 1.1.1.213, 1.1.1.357]
101555749: prostaglandin-E(2) 9-reductase-like isoform X1 [K04119; EC 1.1.1.51, 1.1.1.188, 1.1.1.213, 1.1.1.357]
FSHR (101540331): follicle stimulating hormone receptor [K04247]
LHCGR (101542352): LOW QUALITY PROTEIN: lutropin-choriogonadotropic hormone receptor [K04248]
PRKACB (101539926): cAMP-dependent protein kinase catalytic subunit beta isoform X1 [K04345; EC 2.7.11.11]
101546696: protein kinase A [K04345; EC 2.7.11.11]
101554719: protein kinase A [K04345; EC 2.7.11.11]
PRKACA (101555578): cAMP-dependent protein kinase catalytic subunit alpha isoform X1 [K04345; EC 2.7.11.11]
INS (101545195): insulin [K04526]
101551461: insulin [K04526]
INSR (101540495): insulin receptor [K04527; EC 2.7.10.1]
101539470: guanine nucleotide-binding protein G(s) subunit alpha isoform X1 [K04632]
IGF1R (101549049): insulin-like growth factor 1 receptor [K05087; EC 2.7.10.1]
FSHB (101554735): follitropin subunit beta [K05250]
IGF1 (101554190): insulin-like growth factor I isoform X4 [K05459]
BMP15 (101552175): bone morphogenetic protein 15 [K05498]
101550604: cytochrome P450 1A1 [K07408; EC 1.14.14.1]
101541021: cytochrome P450 1B1 [K07410; EC 1.14.14.1]
101547147: cytochrome P450 family 2 subfamily J [K07418; EC 1.14.14.1, 1.14.14.73, 1.14.14.74, 1.14.14.75]
101547409: cytochrome P450 family 2 subfamily J [K07418; EC 1.14.14.1, 1.14.14.73, 1.14.14.74, 1.14.14.75]
101547677: cytochrome P450 family 2 subfamily J [K07418; EC 1.14.14.1, 1.14.14.73, 1.14.14.74, 1.14.14.75]
101547951: cytochrome P450 family 2 subfamily J [K07418; EC 1.14.14.1, 1.14.14.73, 1.14.14.74, 1.14.14.75]
101558147: cytochrome P450 family 2 subfamily J [K07418; EC 1.14.14.1, 1.14.14.73, 1.14.14.74, 1.14.14.75]
101558420: cytochrome P450 family 2 subfamily J [K07418; EC 1.14.14.1, 1.14.14.73, 1.14.14.74, 1.14.14.75]
101552379: aromatase [K07434; EC 1.14.14.14]
ADCY1 (101557843): adenylate cyclase type 1 [K08041; EC 4.6.1.1]
ADCY2 (101539413): LOW QUALITY PROTEIN: adenylate cyclase type 2 [K08042; EC 4.6.1.1]
ADCY3 (101547055): adenylate cyclase type 3 [K08043; EC 4.6.1.1]
ADCY4 (101539776): adenylate cyclase type 4 [K08044; EC 4.6.1.1]
ADCY5 (101551819): adenylate cyclase type 5 [K08045; EC 4.6.1.1]
ADCY6 (101549131): adenylate cyclase type 6 [K08046; EC 4.6.1.1]
ADCY7 (101543858): adenylate cyclase type 7 [K08047; EC 4.6.1.1]
ADCY8 (101550559): adenylate cyclase type 8 isoform X1 [K08048; EC 4.6.1.1]
ADCY9 (101551730): adenylate cyclase type 9 [K08049; EC 4.6.1.1]
101538675: lutropin subunit beta [K08521]
CGA (101542391): glycoprotein hormones alpha chain [K08522]
PTGS2 (101543763): prostaglandin G/H synthase 2 [K11987; EC 1.14.99.1]
LDLR (101552750): low-density lipoprotein receptor [K12473]
HSD17B2 (101553564): estradiol 17-beta-dehydrogenase 2 [K13368; EC 1.1.1.62, 1.1.1.239]
HSD17B7 (101551054): 3-keto-steroid reductase [K13373; EC 1.1.1.62, 1.1.1.270]
SCARB1 (101537209): scavenger receptor class B member 1 [K13885]
PLA2G4A (101543498): cytosolic phospholipase A2 [K16342; EC 3.1.1.4]
PLA2G4B (101555205): cytosolic phospholipase A2 beta [K16342; EC 3.1.1.4]
PLA2G4D (101555471): cytosolic phospholipase A2 delta [K16342; EC 3.1.1.4]
PLA2G4F (101555733): cytosolic phospholipase A2 zeta [K16342; EC 3.1.1.4]
PLA2G4E (101557523): cytosolic phospholipase A2 epsilon [K16342; EC 3.1.1.4]
BMP6 (101544827): bone morphogenetic protein 6 [K16620]
101548814: bone morphogenetic protein 6 [K16620]
STAR (101545932): steroidogenic acute regulatory protein, mitochondrial [K16931]
